[NiFe] hydrogenase maturation in Paenibacillus durus

Class: Protein modification. Proteins placed by automatic annotation (unreviewed entries).

Member. Genes: PDUR_18895 (A0A089HTQ3)
  C-terminal L-cysteinyl-[HypE protein] + carbamoyl phosphate + ATP + H2O = C-terminal S-carboxamide-L-cysteinyl-[HypE protein] + AMP + phosphate + diphosphate + H(+) [RHEA:55636]
